# Photosynthesis - Magnolia sinica
KEGG pathway msin00195
Organism: Magnolia sinica (Eukaryotes > Plants > other Core angiosperms > Magnolia family)
The steps and any description are KEGG's general ones. This genome's genes are matched to them by orthology.
Class: Metabolism > Energy metabolism

Reactions
- Plastoquinol + Oxidized plastocyanin => Plastoquinone + Reduced plastocyanin. Plastoquinol + 2 Oxidized plastocyanin + 2 H+ <=> Plastoquinone + 2 Reduced plastocyanin + 4 H+ (R03817, EC 7.1.1.6). Catalysed by cytochrome b6-f complex iron-sulfur subunit: 131221854.
- Plastoquinone + H2O => Plastoquinol + Oxygen. 2 H2O + 2 Plastoquinone + 4 hn <=> Oxygen + 2 Plastoquinol (R09503, EC 1.10.3.9). Catalysed by photosystem II P680 reaction center D1 protein: psbA (18128551), 131245995; photosystem II P680 reaction center D2 protein: psbD (18128576).
- Reduced plastocyanin + Oxidized ferredoxin => Oxidized plastocyanin + Reduced ferredoxin. Reduced plastocyanin + Oxidized ferredoxin + hn <=> Oxidized plastocyanin + Reduced ferredoxin (R09542, EC 1.97.1.12). Catalysed by photosystem I P700 chlorophyll a apoprotein A1: psaA (18128584); photosystem I P700 chlorophyll a apoprotein A2: psaB (18128583); photosystem I iron-sulfur center: psaC (18128655).

Other genes on the map
- 131222451: photosystem II CP47 reaction center protein [K02704]
- psbB (18128618): photosystem II CP47 chlorophyll apoprotein [K02704]
- psbC (18128577): photosystem II CP43 chlorophyll apoprotein [K02705]
- psbE (18128607): photosystem II cytochrome b559 alpha subunit [K02707]
- psbF (18128606): photosystem II cytochrome b559 beta subunit [K02708]
- psbH (18128621): photosystem II phosphoprotein [K02709]
- psbI (18128557): photosystem II protein I [K02710]
- psbJ (18128604): photosystem II protein J [K02711]
- psbK (18128556): photosystem II protein K [K02712]
- psbL (18128605): photosystem II protein L [K02713]
- psbM (18128571): photosystem II protein M [K02714]
- 131228656: oxygen-evolving enhancer protein 1, chloroplastic [K02716]
- 131218239: oxygen-evolving enhancer protein 1, chloroplastic-like [K02716]
- 131220810: oxygen-evolving enhancer protein 2, chloroplastic-like [K02717]
- 131253010: psbP-like protein 1, chloroplastic isoform X1 [K02717]
- 131246253: oxygen-evolving enhancer protein 2, chloroplastic-like [K02717]
- 131236898: photosynthetic NDH subunit of lumenal location 3, chloroplastic-like [K08901]
- 131237901: oxygen-evolving enhancer protein 3-2, chloroplastic-like [K08901]
- 131237919: photosynthetic NDH subunit of lumenal location 3, chloroplastic [K08901]
- 131231051: photosynthetic NDH subunit of lumenal location 2, chloroplastic [K08901]
- 131220788: photosystem II 10 kDa polypeptide, chloroplastic-like [K03541]
- 131244438: photosystem II 10 kDa polypeptide, chloroplastic-like [K03541]
- 131235025: photosystem II 22 kDa protein, chloroplastic [K03542]
- psbT (18128619): photosystem II protein T [K02718]
- 131248968: photosystem II reaction center W protein, chloroplastic-like [K02721]
- 131233283: photosystem II reaction center W protein, chloroplastic [K02721]
- 131246192: photosystem II core complex proteins psbY, chloroplastic [K02723]
- psbZ (18128579): photosystem II protein Z [K02724]
- 131229818: photosystem II repair protein PSB27-H1, chloroplastic [K08902]
- 131240633: photosystem II reaction center PSB28 protein, chloroplastic [K08903]
- 131222603: photosystem I reaction center subunit II, chloroplastic [K02692]
- 131240645: photosystem I reaction center subunit IV B, chloroplastic [K02693]
- 131220961: photosystem I reaction center subunit III, chloroplastic [K02694]
- 131256055: photosystem I reaction center subunit V, chloroplastic-like [K08905]
- 131257736: photosystem I reaction center subunit V, chloroplastic-like [K08905]
- 131256946: photosystem I reaction center subunit VI, chloroplastic [K02695]
- psaI (18128600): photosystem I subunit VIII [K02696]
- psaJ (18128612): photosystem I subunit IX [K02697]
- 131243584: photosystem I reaction center subunit psaK, chloroplastic [K02698]
- 131239569: photosystem I reaction center subunit XI, chloroplastic [K02699]
- 131236546: photosystem I reaction center subunit N, chloroplastic-like [K02701]
- 131242625: photosystem I reaction center subunit N, chloroplastic [K02701]
- 131235038: photosystem I subunit O isoform X1 [K14332]
- 131237269: cytochrome f [K02634]
- petA (18128603): cytochrome f [K02634]
- petB (18128622): cytochrome b6 [K02635]
- petD (18128623): cytochrome b6/f complex subunit IV [K02637]
- petG (18128609): cytochrome b6/f complex subunit V [K02640]
- petN (18128570): cytochrome b6/f complex subunit VIII [K03689]
- 131225946: plastocyanin A, chloroplastic-like [K02638]
- 131243208: plastocyanin [K02638]
- 131237454: ferredoxin-A-like [K02639]
- 131237455: ferredoxin-B-like [K02639]
- 131224692: ferredoxin C 2, chloroplastic [K02639]
- 131233528: ferredoxin C 1, chloroplastic [K02639]
- 131234435: ferredoxin, root R-B2 [K02639]
- 131243511: ferredoxin--NADP reductase, leaf-type isozyme, chloroplastic [K02641; EC 1.18.1.2]
- 131243907: ferredoxin--NADP reductase, root isozyme, chloroplastic-like isoform X1 [K02641; EC 1.18.1.2]
- 131231396: cytochrome c6, chloroplastic isoform X1 [K08906]
- atpE (18128596): ATP synthase CF1 epsilon subunit [K02114]
- 131240605: ATP synthase subunit beta, chloroplastic [K02112; EC 7.1.2.2, 7.2.2.1]
- atpB (18128597): ATP synthase CF1 beta subunit [K02112; EC 7.1.2.2, 7.2.2.1]
- 131240275: ATP synthase gamma chain, chloroplastic [K02115]
- atpA (18128561): ATP synthase CF1 alpha subunit [K02111; EC 7.1.2.2, 7.2.2.1]
- 131248567: ATP synthase subunit delta, chloroplastic-like [K02113]
- 131242185: ATP synthase delta chain, chloroplastic [K02113]
- 131220971: ATP synthase subunit b', chloroplastic [K02109]
- 131258390: ATP synthase subunit b, chloroplastic [K02109]
- atpF (18128562): ATP synthase CF0 subunit I [K02109]
- atpH (18128563): ATP synthase CF0 subunit III [K02110]
- 131258387: ATP synthase subunit a, chloroplastic [K02108]
- atpI (18128564): ATP synthase CF0 subunit IV [K02108]

Modules complete in this genome
- F-type ATPase, prokaryotes and chloroplasts (M00157)
- Photosystem II (M00161)
- Photosystem I (M00163)
